Organism: Oryza sativa ssp. japonica
Source: MapMan bin assignment (PLAZA 5.0)

Genes assigned to this bin (2):
- LOC4330511 (diacylglycerol O-acyltransferase 2D)
- LOC4340911 (diacylglycerol O-acyltransferase 2D)

MapMan bin: Lipid metabolism > glycerolipid biosynthesis > triacylglycerol > acyl-CoA:diacylglycerol acyltransferase activities > acyl-CoA:diacylglycerol acyltransferase (DGAT2)
Identifier: 5.2.3.1.2
Parent bin: Lipid metabolism > glycerolipid biosynthesis > triacylglycerol > acyl-CoA:diacylglycerol acyltransferase activities
